# Nucleotide excision repair - Acholeplasma laidlawii
KEGG pathway acl03420
Organism: Acholeplasma laidlawii (Prokaryotes > Bacteria > Mycoplasmatota > Acholeplasma)
Derived from the reference map by orthology, which does not show that the pathway is active here.
Class: Genetic Information Processing > Replication and repair

Genes
* mfd (ACL_0020): transcription-repair coupling factor (superfamily II helicase) [K03723; EC 5.6.2.4]
* uvrA (ACL_1347): excinuclease ABC, subunit A [K03701]
* uvrB (ACL_1023): excinuclease ABC subunit B [K03702]
* uvrC (ACL_0306): excinuclease ABC, subunit C [K03703]
* ACL_1069: REP family DNA helicase [K03657; EC 5.6.2.4]
* ACL_1349: DNA helicase, UvrD/REP type [K03657; EC 5.6.2.4]
* uvrD (ACL_1351): DNA helicase II [K03657; EC 5.6.2.4]
* polA (ACL_0350): DNA polymerase I [K02335; EC 2.7.7.7]
* ligA (ACL_1348): DNA ligase, NAD-dependent [K01972; EC 6.5.1.2]
